Pathway: Peroxisome - Alkalihalobacillus phoenicis
KEGG pathway aphe04146
Organism: Alkalihalobacillus phoenicis (Prokaryotes > Bacteria > Bacilli > Alkalihalobacillus)
The steps and any description are KEGG's general ones. This genome's genes are matched to them by orthology.
Only part of this genome's gene assignments is listed here.
Class: Cellular Processes > Transport and catabolism

## Genes
icd (AA0017_02270): isocitrate dehydrogenase [K00031; EC 1.1.1.42]
